A KEGG organism pathway
Organism: Rhodococcus rhodochrous (Prokaryotes > Bacteria > Actinomycetota > Rhodococcus)
The steps and any description are KEGG's general ones. This genome's genes are matched to them by orthology.

[Reaction sequence 1]
1) D-Glucose 1-phosphate => dTDP-glucose. dTTP + D-Glucose 1-phosphate <=> Diphosphate + dTDP-glucose (R02328, EC 2.7.7.24). Catalysed by glucose-1-phosphate thymidylyltransferase: rmlA (4535765_00245).
2) dTDP-glucose => dTDP-4-oxo-6-deoxy-D-glucose. dTDP-glucose <=> dTDP-4-oxo-6-deoxy-D-glucose + H2O (R06513, EC 4.2.1.46). Catalysed by dTDP-glucose 4,6-dehydratase: rmlB (4535765_00246).
3) dTDP-4-oxo-6-deoxy-D-glucose <=> dTDP-4-dehydro-beta-L-rhamnose (R06514, EC 5.1.3.13). Catalysed by dTDP-4-dehydrorhamnose 3,5-epimerase: rmlC (4535765_00244).
4) dTDP-4-dehydro-beta-L-rhamnose => dTDP-L-rhamnose. dTDP-L-rhamnose + NADP+ <=> dTDP-4-dehydro-beta-L-rhamnose + NADPH + H+ (R02777, EC 1.1.1.133). Catalysed by dTDP-4-dehydrorhamnose reductase: rmlD (4535765_03357).

[Reaction sequence 2]
1) UDP-N-acetyl-alpha-D-glucosamine <=> UDP-N-acetyl-D-mannosamine (R00420, EC 5.1.3.14). Catalysed by UDP-N-acetylglucosamine 2-epimerase (non-hydrolysing): mnaA (4535765_00195).
2) UDP-N-acetyl-D-mannosamine => UDP-N-acetyl-D-mannosaminouronate. UDP-N-acetyl-D-mannosamine + 2 NAD+ + H2O <=> UDP-N-acetyl-D-mannosaminouronate + 2 NADH + 2 H+ (R03317, EC 1.1.1.336). Catalysed by UDP-N-acetyl-D-mannosaminuronic acid dehydrogenase: udg (4535765_00196).

[Further reactions]
- UDP-glucose => UDP-glucuronate. UDP-glucose + H2O + 2 NAD+ <=> UDP-glucuronate + 2 NADH + 2 H+ (R00286, EC 1.1.1.22). Catalysed by UDPglucose 6-dehydrogenase: tuaD (4535765_04091).
- D-Mannose 1-phosphate <=> GDP-mannose. GTP + D-Mannose 1-phosphate <=> Diphosphate + GDP-mannose (R00885, EC 2.7.7.13). Catalysed by mannose-1-phosphate guanylyltransferase: glgC_2 (4535765_03355).
- D-Glucose 1-phosphate <=> UDP-glucose. UTP + D-Glucose 1-phosphate <=> Diphosphate + UDP-glucose (R00289, EC 2.7.7.9). Catalysed by UTP--glucose-1-phosphate uridylyltransferase: galU_1 (4535765_01066), galU_2 (4535765_04093).
- N-Acetyl-alpha-D-glucosamine 1-phosphate => UDP-N-acetyl-alpha-D-glucosamine. UTP + N-Acetyl-alpha-D-glucosamine 1-phosphate <=> Diphosphate + UDP-N-acetyl-alpha-D-glucosamine (R00416, EC 2.7.7.23). Catalysed by bifunctional UDP-N-acetylglucosamine pyrophosphorylase / glucosamine-1-phosphate N-acetyltransferase: glmU (4535765_01123).

The pathway described above: O-Antigen nucleotide sugar biosynthesis - Rhodococcus rhodochrous
KEGG pathway rrt00541
Class: Metabolism > Glycan biosynthesis and metabolism

[Modules complete in this genome]
- dTDP-L-Rha biosynthesis, Glc-1P => dTDP-L-Rha (M00793)
- UDP-ManNAcA biosynthesis, UDP-GlcNAc => UDP-ManNAcA (M01014)
